A KEGG organism pathway
Organism: Humibacter sp. BT305 (Prokaryotes > Bacteria > Actinomycetota > Humibacter)
Genes are placed on KEGG's reference pathway by orthology. The organism may not use every step.

[Reactions]
* (6Z,9Z,12Z,15Z,18Z,21Z)-Tetracosahexaenoyl-CoA => (2E,6Z,9Z,12Z,15Z,18Z,21Z)-Tetracosaheptaenoyl-CoA. (6Z,9Z,12Z,15Z,18Z,21Z)-Tetracosahexaenoyl-CoA + Oxygen <=> (2E,6Z,9Z,12Z,15Z,18Z,21Z)-Tetracosaheptaenoyl-CoA + Hydrogen peroxide (R07934, EC 1.3.3.6). Catalysed by acyl-CoA oxidase: DVJ78_17355.
* (6Z,9Z,12Z,15Z,18Z)-Tetracosapentaenoyl-CoA => (2E,6Z,9Z,12Z,15Z,18Z)-Tetracosahexaenoyl-CoA. (6Z,9Z,12Z,15Z,18Z)-Tetracosapentaenoyl-CoA + Oxygen <=> (2E,6Z,9Z,12Z,15Z,18Z)-Tetracosahexaenoyl-CoA + Hydrogen peroxide (R07950, EC 1.3.3.6). Catalysed by acyl-CoA oxidase: DVJ78_17355.
* Palmitoyl-CoA => Hexadecanoic acid. Palmitoyl-CoA + H2O <=> CoA + Hexadecanoic acid (R01274, EC 3.1.2.2, 3.1.2.20, 3.1.2.-). Catalysed by acyl-CoA thioesterase I: DVJ78_16610; acyl-CoA thioesterase II: DVJ78_14525.

Name of this pathway: Biosynthesis of unsaturated fatty acids - Humibacter sp. BT305
KEGG pathway hum01040
Class: Metabolism > Lipid metabolism
